One subsystem of EMBL GEMs Mesorhizobium australicum B5P, a genome-scale metabolic model of Mesorhizobium australicum B5P: 137 reactions and 21 genes.
The model file names no subsystems; reactions are grouped by the subsystem or pathway that their identifiers have in BiGG, VMH, KEGG or MetaCyc, so a group may be only a fragment of its pathway.

1. Acyl-(acyl carrier protein):phosphate acyltransferase (C12:0)
   Dodecanoyl-ACP (n-C12:0ACP) + H+ + Phosphate => Acyl carrier protein + Dodecanoly-phosphate (n-C12:0)  (cytosol)
   Genes: WP_085464960.1 or (WP_085464877.1 and WP_085464960.1)

2. Acyl-phosphate:glycerol-3-phosphate acyltransferase (C12:0)
   Dodecanoly-phosphate (n-C12:0) + Glycerol 3-phosphate => 1-dodecanoyl-sn-glycerol 3-phosphate + H+ + Phosphate  (cytosol)
   Genes: WP_085465074.1

3. 1-tetradecanoyl-sn-glycerol 3-phosphate O-acyltransferase (n-C12:0), EC 2.3.1.51
   1-dodecanoyl-sn-glycerol 3-phosphate + Dodecanoyl-ACP (n-C12:0ACP) => Acyl carrier protein + 1,2-didodecanoyl-sn-glycerol 3-phosphate  (cytosol)
   Genes: WP_085463524.1

4. CDP-diacylglycerol synthetase (n-C12:0), EC 2.7.7.41
   CTP + H+ + 1,2-didodecanoyl-sn-glycerol 3-phosphate => CDP-1,2-didodecanoylglycerol + Diphosphate  (cytosol)
   Genes: WP_085465540.1

5. Phosphatidylglycerol synthase (n-C12:0), EC 2.7.8.5
   CDP-1,2-didodecanoylglycerol + Glycerol 3-phosphate => CMP + H+ + Phosphatidylglycerophosphate (didodecanoyl, n-C12:0)  (cytosol)
   Genes: WP_085464901.1 or WP_085464912.1

6. Phosphatidylserine syntase (n-C12:0), EC 2.7.8.8
   CDP-1,2-didodecanoylglycerol + L-Serine => CMP + H+ + Phosphatidylserine (didodecanoyl, n-C12:0)  (cytosol)

7. Phosphatidylserine decarboxylase (n-C12:0), EC 4.1.1.65
   H+ + Phosphatidylserine (didodecanoyl, n-C12:0) => CO2 + Phosphatidylethanolamine (didodecanoyl, n-C12:0)  (cytosol)

8. Phosphatidate phosphatase (n-C12:0)
   H2O + 1,2-didodecanoyl-sn-glycerol 3-phosphate => 1,2-Diacyl-sn-glycerol (didodecanoyl, n-C12:0) + Phosphate  (cytosol)

9. Diacylglycerol kinase (n-C12:0)
   1,2-Diacyl-sn-glycerol (didodecanoyl, n-C12:0) + ATP => ADP + H+ + 1,2-didodecanoyl-sn-glycerol 3-phosphate  (cytosol)
   Genes: WP_085465003.1 or WP_085465444.1

10. Acyl-(acyl carrier protein):phosphate acyltransferase (C14:0)
   H+ + Myristoyl-ACP (n-C14:0ACP) + Phosphate => Acyl carrier protein + Tetradecanoyl-phosphate (n-C14:0)  (cytosol)
   Genes: WP_085464960.1 or (WP_085464877.1 and WP_085464960.1)

11. Acyl-phosphate:glycerol-3-phosphate acyltransferase (C14:0)
   Glycerol 3-phosphate + Tetradecanoyl-phosphate (n-C14:0) => 1-tetradecanoyl-sn-glycerol 3-phosphate + H+ + Phosphate  (cytosol)
   Genes: WP_085465074.1

12. 1-tetradecanoyl-sn-glycerol 3-phosphate O-acyltransferase (n-C14:0), EC 2.3.1.51
   1-tetradecanoyl-sn-glycerol 3-phosphate + Myristoyl-ACP (n-C14:0ACP) => Acyl carrier protein + 1,2-ditetradecanoyl-sn-glycerol 3-phosphate  (cytosol)
   Genes: WP_085463524.1

13. CDP-diacylglycerol synthetase (n-C14:0), EC 2.7.7.41
   CTP + H+ + 1,2-ditetradecanoyl-sn-glycerol 3-phosphate => CDP-1,2-ditetradecanoylglycerol + Diphosphate  (cytosol)
   Genes: WP_085465540.1

14. Phosphatidylglycerol synthase (n-C14:0)
   CDP-1,2-ditetradecanoylglycerol + Glycerol 3-phosphate => CMP + H+ + Phosphatidylglycerophosphate (ditetradecanoyl, n-C14:0)  (cytosol)
   Genes: WP_085464901.1 or WP_085464912.1

15. Phosphatidylserine syntase (n-C14:0)
   CDP-1,2-ditetradecanoylglycerol + L-Serine => CMP + H+ + Phosphatidylserine (ditetradecanoyl, n-C14:0)  (cytosol)

16. Phosphatidylserine decarboxylase (n-C14:0)
   H+ + Phosphatidylserine (ditetradecanoyl, n-C14:0) => CO2 + Phosphatidylethanolamine (ditetradecanoyl, n-C14:0)  (cytosol)

17. Phosphatidate phosphatase (n-C14:0)
   H2O + 1,2-ditetradecanoyl-sn-glycerol 3-phosphate => 1,2-Diacyl-sn-glycerol (ditetradecanoyl, n-C14:0) + Phosphate  (cytosol)

18. Diacylglycerol kinase (n-C14:0)
   1,2-Diacyl-sn-glycerol (ditetradecanoyl, n-C14:0) + ATP => ADP + H+ + 1,2-ditetradecanoyl-sn-glycerol 3-phosphate  (cytosol)
   Genes: WP_085465003.1 or WP_085465444.1

19. Acyl-(acyl carrier protein):phosphate acyltransferase (C14:1)
   H+ + Phosphate + Cis-tetradec-7-enoyl-[acyl-carrier protein] (n-C14:1) => Acyl carrier protein + Tetradecanoyl-phosphate (n-C14:1)  (cytosol)
   Genes: WP_085464960.1 or (WP_085464877.1 and WP_085464960.1)

20. Acyl-phosphate:glycerol-3-phosphate acyltransferase (C14:1)
   Glycerol 3-phosphate + Tetradecanoyl-phosphate (n-C14:1) => 1-tetradec-7-enoyl-sn-glycerol 3-phosphate + H+ + Phosphate  (cytosol)
   Genes: WP_085465074.1

21. 1-tetradec-7-enoyl-sn-glycerol 3-phosphate O-acyltransferase (n-C14:1), EC 2.3.1.51
   1-tetradec-7-enoyl-sn-glycerol 3-phosphate + Cis-tetradec-7-enoyl-[acyl-carrier protein] (n-C14:1) => Acyl carrier protein + 1,2-ditetradec-7-enoyl-sn-glycerol 3-phosphate  (cytosol)
   Genes: WP_085463524.1

22. CDP-diacylglycerol synthetase (n-C14:1), EC 2.7.7.41
   CTP + H+ + 1,2-ditetradec-7-enoyl-sn-glycerol 3-phosphate => CDP-1,2-ditetradec-7-enoylglycerol + Diphosphate  (cytosol)
   Genes: WP_085465540.1

23. Phosphatidylglycerol synthase (n-C14:1)
   CDP-1,2-ditetradec-7-enoylglycerol + Glycerol 3-phosphate => CMP + H+ + Phosphatidylglycerophosphate (ditetradec-7-enoyl, n-C14:1)  (cytosol)
   Genes: WP_085464901.1 or WP_085464912.1

24. Phosphatidylserine syntase (n-C14:1)
   CDP-1,2-ditetradec-7-enoylglycerol + L-Serine => CMP + H+ + Phosphatidylserine (ditetradec-7-enoyl, n-C14:1)  (cytosol)

25. Phosphatidylserine decarboxylase (n-C14:1)
   H+ + Phosphatidylserine (ditetradec-7-enoyl, n-C14:1) => CO2 + Phosphatidylethanolamine (ditetradec-7-enoyl, n-C14:1)  (cytosol)

26. Phosphatidate phosphatase (n-C14:1)
   H2O + 1,2-ditetradec-7-enoyl-sn-glycerol 3-phosphate => 1,2-Diacyl-sn-glycerol (ditetradec-7-enoyl, n-C14:1) + Phosphate  (cytosol)

27. Diacylglycerol kinase (n-C14:1)
   1,2-Diacyl-sn-glycerol (ditetradec-7-enoyl, n-C14:1) + ATP => ADP + H+ + 1,2-ditetradec-7-enoyl-sn-glycerol 3-phosphate  (cytosol)
   Genes: WP_085465003.1 or WP_085465444.1

28. Acyl-(acyl carrier protein):phosphate acyltransferase (C16:0)
   H+ + Palmitoyl-ACP (n-C16:0ACP) + Phosphate => Acyl carrier protein + Hexadecanoyl-phosphate (n-C16:0)  (cytosol)
   Genes: WP_085464960.1 or (WP_085464877.1 and WP_085464960.1)

29. Acyl-phosphate:glycerol-3-phosphate acyltransferase (C16:0)
   Glycerol 3-phosphate + Hexadecanoyl-phosphate (n-C16:0) => 1-hexadecanoyl-sn-glycerol 3-phosphate + H+ + Phosphate  (cytosol)
   Genes: WP_085465074.1

30. 1-hexadecanoyl-sn-glycerol 3-phosphate O-acyltransferase (n-C16:0), EC 2.3.1.51
   1-hexadecanoyl-sn-glycerol 3-phosphate + Palmitoyl-ACP (n-C16:0ACP) => Acyl carrier protein + 1,2-dihexadecanoyl-sn-glycerol 3-phosphate  (cytosol)
   Genes: WP_085463524.1 or WP_085467279.1

31. CDP-diacylglycerol synthetase (n-C16:0), EC 2.7.7.41
   CTP + H+ + 1,2-dihexadecanoyl-sn-glycerol 3-phosphate => CDP-1,2-dihexadecanoylglycerol + Diphosphate  (cytosol)
   Genes: WP_085465540.1

32. Phosphatidylglycerol synthase (n-C16:0), EC 2.7.8.5
   CDP-1,2-dihexadecanoylglycerol + Glycerol 3-phosphate => CMP + H+ + Phosphatidylglycerophosphate (dihexadecanoyl, n-C16:0)  (cytosol)
   Genes: WP_085464901.1 or WP_085464912.1

33. Phosphatidylserine syntase (n-C16:0), EC 2.7.8.8
   CDP-1,2-dihexadecanoylglycerol + L-Serine => CMP + H+ + Phosphatidylserine (dihexadecanoyl, n-C16:0)  (cytosol)
   Genes: WP_085467662.1

34. Phosphatidylserine decarboxylase (n-C16:0), EC 4.1.1.65
   H+ + Phosphatidylserine (dihexadecanoyl, n-C16:0) => CO2 + Phosphatidylethanolamine (dihexadecanoyl, n-C16:0)  (cytosol)
   Genes: WP_085464856.1

35. Phosphatidate phosphatase (n-C16:0), EC 3.1.3.4
   H2O + 1,2-dihexadecanoyl-sn-glycerol 3-phosphate => 1,2-Diacyl-sn-glycerol (dihexadecanoyl, n-C16:0) + Phosphate  (cytosol)

36. Diacylglycerol kinase (n-C16:0), EC 2.7.1.107
   1,2-Diacyl-sn-glycerol (dihexadecanoyl, n-C16:0) + ATP => ADP + H+ + 1,2-dihexadecanoyl-sn-glycerol 3-phosphate  (cytosol)
   Genes: WP_085465003.1 or WP_085465444.1

37. Acyl-(acyl carrier protein):phosphate acyltransferase (C16:1)
   H+ + Cis-hexadec-9-enoyl-[acyl-carrier protein] (n-C16:1) + Phosphate => Acyl carrier protein + Hexadecanoyl-phosphate (n-C16:1)  (cytosol)
   Genes: WP_085464960.1 or (WP_085464877.1 and WP_085464960.1)

38. Acyl-phosphate:glycerol-3-phosphate acyltransferase (C16:1)
   Glycerol 3-phosphate + Hexadecanoyl-phosphate (n-C16:1) => 1-hexadec-9-enoyl-sn-glycerol 3-phosphate + H+ + Phosphate  (cytosol)
   Genes: WP_085465074.1

39. 1-hexadec-7-enoyl-sn-glycerol 3-phosphate O-acyltransferase (n-C16:1), EC 2.3.1.51
   1-hexadec-9-enoyl-sn-glycerol 3-phosphate + Cis-hexadec-9-enoyl-[acyl-carrier protein] (n-C16:1) => Acyl carrier protein + 1,2-dihexadec-9-enoyl-sn-glycerol 3-phosphate  (cytosol)
   Genes: WP_085463524.1

40. CDP-diacylglycerol synthetase (n-C16:1), EC 2.7.7.41
   CTP + H+ + 1,2-dihexadec-9-enoyl-sn-glycerol 3-phosphate => CDP-1,2-dihexadec-9-enoylglycerol + Diphosphate  (cytosol)
   Genes: WP_085465540.1

41. Phosphatidylglycerol synthase (n-C16:1), EC 2.7.8.5
   CDP-1,2-dihexadec-9-enoylglycerol + Glycerol 3-phosphate => CMP + H+ + Phosphatidylglycerophosphate (dihexadec-9-enoyl, n-C16:1)  (cytosol)
   Genes: WP_085464901.1 or WP_085464912.1

42. Phosphatidylserine syntase (n-C16:1), EC 2.7.8.8
   CDP-1,2-dihexadec-9-enoylglycerol + L-Serine => CMP + H+ + Phosphatidylserine (dihexadec-9-enoyl, n-C16:1)  (cytosol)

43. Phosphatidylserine decarboxylase (n-C16:1), EC 4.1.1.65
   H+ + Phosphatidylserine (dihexadec-9-enoyl, n-C16:1) => CO2 + Phosphatidylethanolamine (dihexadec-9enoyl, n-C16:1)  (cytosol)

44. Phosphatidate phosphatase (n-C16:1)
   H2O + 1,2-dihexadec-9-enoyl-sn-glycerol 3-phosphate => 1,2-Diacyl-sn-glycerol (dihexadec-9-enoyl, n-C16:1) + Phosphate  (cytosol)

45. Diacylglycerol kinase (n-C16:1)
   1,2-Diacyl-sn-glycerol (dihexadec-9-enoyl, n-C16:1) + ATP => ADP + H+ + 1,2-dihexadec-9-enoyl-sn-glycerol 3-phosphate  (cytosol)
   Genes: WP_085465003.1 or WP_085465444.1

46. Acyl-(acyl carrier protein):phosphate acyltransferase (C18:0)
   H+ + Octadecanoyl-ACP (n-C18:0ACP) + Phosphate => Acyl carrier protein + Octadecanoyl-phosphate (n-C18:0)  (cytosol)
   Genes: WP_085464960.1 or (WP_085464877.1 and WP_085464960.1)

47. Acyl-phosphate:glycerol-3-phosphate acyltransferase (C18:0)
   Glycerol 3-phosphate + Octadecanoyl-phosphate (n-C18:0) => 1-octadecanoyl-sn-glycerol 3-phosphate + H+ + Phosphate  (cytosol)
   Genes: WP_085465074.1

48. 1-octadecanoyl-sn-glycerol 3-phosphate O-acyltransferase (n-C18:0), EC 2.3.1.51
   1-octadecanoyl-sn-glycerol 3-phosphate + Octadecanoyl-ACP (n-C18:0ACP) => Acyl carrier protein + 1,2-dioctadecanoyl-sn-glycerol 3-phosphate  (cytosol)
   Genes: WP_085463524.1

49. CDP-diacylglycerol synthetase (n-C18:0), EC 2.7.7.41
   CTP + H+ + 1,2-dioctadecanoyl-sn-glycerol 3-phosphate => CDP-1,2-dioctadecanoylglycerol + Diphosphate  (cytosol)
   Genes: WP_085465540.1

50. Phosphatidylglycerol synthase (n-C18:0), EC 2.7.8.5
   CDP-1,2-dioctadecanoylglycerol + Glycerol 3-phosphate => CMP + H+ + Phosphatidylglycerophosphate (dioctadecanoyl, n-C18:0)  (cytosol)
   Genes: WP_085464901.1 or WP_085464912.1

51. Phosphatidylserine syntase (n-C18:0), EC 2.7.8.8
   CDP-1,2-dioctadecanoylglycerol + L-Serine => CMP + H+ + Phosphatidylserine (dioctadecanoyl, n-C18:0)  (cytosol)
   Genes: WP_085467662.1

52. Phosphatidylserine decarboxylase (n-C18:0), EC 4.1.1.65
   H+ + Phosphatidylserine (dioctadecanoyl, n-C18:0) => CO2 + Phosphatidylethanolamine (dioctadecanoyl, n-C18:0)  (cytosol)
   Genes: WP_085464856.1

53. Phosphatidate phosphatase (n-C18:0)
   H2O + 1,2-dioctadecanoyl-sn-glycerol 3-phosphate => 1,2-Diacyl-sn-glycerol (dioctadecanoyl, n-C18:0) + Phosphate  (cytosol)

54. Diacylglycerol kinase (n-C18:0)
   1,2-Diacyl-sn-glycerol (dioctadecanoyl, n-C18:0) + ATP => ADP + H+ + 1,2-dioctadecanoyl-sn-glycerol 3-phosphate  (cytosol)
   Genes: WP_085465003.1 or WP_085465444.1

55. Acyl-(acyl carrier protein):phosphate acyltransferase (C18:1)
   H+ + Cis-octadec-11-enoyl-[acyl-carrier protein] (n-C18:1) + Phosphate => Acyl carrier protein + Octadecanoyl-phosphate (n-C18:1)  (cytosol)
   Genes: WP_085464960.1 or (WP_085464877.1 and WP_085464960.1)

56. Acyl-phosphate:glycerol-3-phosphate acyltransferase (C18:1)
   Glycerol 3-phosphate + Octadecanoyl-phosphate (n-C18:1) => 1-octadec-11-enoyl-sn-glycerol 3-phosphate + H+ + Phosphate  (cytosol)
   Genes: WP_085465074.1

57. 1-octadec-7-enoyl-sn-glycerol 3-phosphate O-acyltransferase (n-C18:1), EC 2.3.1.51
   1-octadec-11-enoyl-sn-glycerol 3-phosphate + Cis-octadec-11-enoyl-[acyl-carrier protein] (n-C18:1) => Acyl carrier protein + 1,2-dioctadec-11-enoyl-sn-glycerol 3-phosphate  (cytosol)
   Genes: WP_085463524.1

58. CDP-diacylglycerol synthetase (n-C18:1), EC 2.7.7.41
   CTP + H+ + 1,2-dioctadec-11-enoyl-sn-glycerol 3-phosphate => CDP-1,2-dioctadec-11-enoylglycerol + Diphosphate  (cytosol)
   Genes: WP_085465540.1

59. Phosphatidylglycerol synthase (n-C18:1), EC 2.7.8.5
   CDP-1,2-dioctadec-11-enoylglycerol + Glycerol 3-phosphate => CMP + H+ + Phosphatidylglycerophosphate (dioctadec-11-enoyl, n-C18:1)  (cytosol)
   Genes: WP_085464901.1 or WP_085464912.1

60. Phosphatidate phosphatase (n-C18:1)
   H2O + 1,2-dioctadec-11-enoyl-sn-glycerol 3-phosphate => 1,2-Diacyl-sn-glycerol (dioctadec-11-enoyl, n-C18:1) + Phosphate  (cytosol)

61. Diacylglycerol kinase (n-C18:1)
   1,2-Diacyl-sn-glycerol (dioctadec-11-enoyl, n-C18:1) + ATP => ADP + H+ + 1,2-dioctadec-11-enoyl-sn-glycerol 3-phosphate  (cytosol)
   Genes: WP_085465003.1 or WP_085465444.1

62. Glycerophosphodiester phosphodiesterase (Glycerophosphocholine), EC 3.1.4.46
   Sn-Glycero-3-phosphocholine + H2O => Choline + Glycerol 3-phosphate + H+  (cytosol)
   Genes: WP_085464976.1 or WP_085465547.1

63. Glycerol-3-phosphate acyltransferase (C16:0), EC 2.3.1.15
   Glycerol 3-phosphate + Palmitoyl-ACP (n-C16:0ACP) => 1-hexadecanoyl-sn-glycerol 3-phosphate + Acyl carrier protein  (cytosol)
   Genes: WP_085466104.1

64. Glycerol-3-phosphate acyltransferase (C16:1), EC 2.3.1.15
   Glycerol 3-phosphate + Cis-hexadec-9-enoyl-[acyl-carrier protein] (n-C16:1) => 1-hexadec-9-enoyl-sn-glycerol 3-phosphate + Acyl carrier protein  (cytosol)
   Genes: WP_085466104.1

65. Glycerol-3-phosphate acyltransferase (C18:0), EC 2.3.1.15
   Glycerol 3-phosphate + Octadecanoyl-ACP (n-C18:0ACP) => 1-octadecanoyl-sn-glycerol 3-phosphate + Acyl carrier protein  (cytosol)
   Genes: WP_085466104.1

66. Glycerol-3-phosphate acyltransferase (C18:1), EC 2.3.1.15
   Glycerol 3-phosphate + Cis-octadec-11-enoyl-[acyl-carrier protein] (n-C18:1) => 1-octadec-11-enoyl-sn-glycerol 3-phosphate + Acyl carrier protein  (cytosol)
   Genes: WP_085466104.1

67. Glycerol-3-phosphate dehydrogenase (NAD), EC 1.1.1.94
   Glycerol 3-phosphate + NAD+ <=> Dihydroxyacetone phosphate + H+ + NADH  (cytosol)
   Genes: WP_085466135.1 or WP_085467367.1

68. Glycerophosphodiester phosphodiesterase (Glycerophosphoserine), EC 3.1.4.46
   Glycerophosphoserine + H2O => Glycerol 3-phosphate + H+ + L-Serine  (cytosol)
   Genes: WP_085464976.1 or WP_085465547.1

69. Glycerophosphodiester phosphodiesterase (Glycerophosphoinositol), EC 3.1.4.44
   Sn-Glycero-3-phospho-1-inositol + H2O => Glycerol 3-phosphate + H+ + Myo-Inositol  (cytosol)
   Genes: WP_085464976.1 or WP_085465547.1

70. Lysophospholipase L2 (2-acylglycerophosphoethanolamine, n-C12:0)
   2-Acyl-sn-glycero-3-phosphoethanolamine (n-C12:0) + H2O => Dodecanoate (n-C12:0) + Sn-Glycero-3-phosphoethanolamine + H+  (cytosol)
   Genes: WP_085466354.1

71. 2-acyl-glycerophospho-ethanolamine acyltransferase (n-C12:0)
   2-Acyl-sn-glycero-3-phosphoethanolamine (n-C12:0) + ATP + Dodecanoate (n-C12:0) => AMP + Phosphatidylethanolamine (didodecanoyl, n-C12:0) + Diphosphate  (cytosol)
   Genes: WP_085464301.1 or WP_085464857.1

72. 2-acyl-glycerophospho-glycerol acyltransferase (n-C12:0)
   2-Acyl-sn-glycero-3-phosphoglycerol (n-C12:0) + ATP + Dodecanoate (n-C12:0) => AMP + Phosphatidylglycerol (didodecanoyl, n-C12:0) + Diphosphate  (cytosol)
   Genes: WP_085464301.1 or WP_085464857.1

73. Glycerophosphodiester phosphodiesterase (Glycerophosphoethanolamine), EC 3.1.4.46
   Sn-Glycero-3-phosphoethanolamine + H2O => Ethanolamine + Glycerol 3-phosphate + H+  (cytosol)
   Genes: WP_085464976.1 or WP_085465547.1

74. Lysophospholipase L2 (2-acylglycerophosphoethanolamine, n-C14:0)
   2-Acyl-sn-glycero-3-phosphoethanolamine (n-C14:0) + H2O => Sn-Glycero-3-phosphoethanolamine + H+ + Tetradecanoate (n-C14:0)  (cytosol)
   Genes: WP_085466354.1

75. 2-acyl-glycerophospho-ethanolamine acyltransferase (n-C14:0)
   2-Acyl-sn-glycero-3-phosphoethanolamine (n-C14:0) + ATP + Tetradecanoate (n-C14:0) => AMP + Phosphatidylethanolamine (ditetradecanoyl, n-C14:0) + Diphosphate  (cytosol)
   Genes: WP_085464301.1 or WP_085464857.1

76. 2-acyl-glycerophospho-glycerol acyltransferase (n-C14:0)
   2-Acyl-sn-glycero-3-phosphoglycerol (n-C14:0) + ATP + Tetradecanoate (n-C14:0) => AMP + Phosphatidylglycerol (ditetradecanoyl, n-C14:0) + Diphosphate  (cytosol)
   Genes: WP_085464301.1 or WP_085464857.1

77. Lysophospholipase L2 (2-acylglycerophosphoethanolamine, n-C14:1)
   2-Acyl-sn-glycero-3-phosphoethanolamine (n-C14:1) + H2O => Sn-Glycero-3-phosphoethanolamine + H+ + Tetradecenoate (n-C14:1)  (cytosol)
   Genes: WP_085466354.1

78. 2-acyl-glycerophospho-ethanolamine acyltransferase (n-C14:1)
   2-Acyl-sn-glycero-3-phosphoethanolamine (n-C14:1) + ATP + Tetradecenoate (n-C14:1) => AMP + Phosphatidylethanolamine (ditetradec-7-enoyl, n-C14:1) + Diphosphate  (cytosol)
   Genes: WP_085464301.1 or WP_085464857.1

79. 2-acyl-glycerophospho-glycerol acyltransferase (n-C14:1)
   2-Acyl-sn-glycero-3-phosphoglycerol (n-C14:1) + ATP + Tetradecenoate (n-C14:1) => AMP + Phosphatidylglycerol (ditetradec-7-enoyl, n-C14:1) + Diphosphate  (cytosol)
   Genes: WP_085464301.1 or WP_085464857.1

80. Lysophospholipase L2 (2-acylglycerophosphoethanolamine, n-C16:0), EC 3.1.1.5
   2-Acyl-sn-glycero-3-phosphoethanolamine (n-C16:0) + H2O => Sn-Glycero-3-phosphoethanolamine + H+ + Hexadecanoate (n-C16:0)  (cytosol)
   Genes: WP_085466354.1

81. 2-acyl-glycerophospho-ethanolamine acyltransferase (n-C16:0), EC 2.3.1.40
   2-Acyl-sn-glycero-3-phosphoethanolamine (n-C16:0) + ATP + Hexadecanoate (n-C16:0) => AMP + Phosphatidylethanolamine (dihexadecanoyl, n-C16:0) + Diphosphate  (cytosol)
   Genes: WP_085464301.1 or WP_085464857.1

82. 2-acyl-glycerophospho-glycerol acyltransferase (n-C16:0)
   2-Acyl-sn-glycero-3-phosphoglycerol (n-C16:0) + ATP + Hexadecanoate (n-C16:0) => AMP + Phosphatidylglycerol (dihexadecanoyl, n-C16:0) + Diphosphate  (cytosol)
   Genes: WP_085464301.1 or WP_085464857.1

83. Lysophospholipase L2 (2-acylglycerophosphoethanolamine, n-C16:1)
   2-Acyl-sn-glycero-3-phosphoethanolamine (n-C16:1) + H2O => Sn-Glycero-3-phosphoethanolamine + H+ + Hexadecenoate (n-C16:1)  (cytosol)
   Genes: WP_085466354.1

84. 2-acyl-glycerophospho-ethanolamine acyltransferase (n-C16:1)
   2-Acyl-sn-glycero-3-phosphoethanolamine (n-C16:1) + ATP + Hexadecenoate (n-C16:1) => AMP + Phosphatidylethanolamine (dihexadec-9enoyl, n-C16:1) + Diphosphate  (cytosol)
   Genes: WP_085464301.1 or WP_085464857.1

85. 2-acyl-glycerophospho-glycerol acyltransferase (n-C16:1)
   2-Acyl-sn-glycero-3-phosphoglycerol (n-C16:1) + ATP + Hexadecenoate (n-C16:1) => AMP + Phosphatidylglycerol (dihexadec-9-enoyl, n-C16:1) + Diphosphate  (cytosol)
   Genes: WP_085464301.1 or WP_085464857.1

86. Lysophospholipase L2 (2-acylglycerophosphoethanolamine, n-C18:0), EC 3.1.1.5
   2-Acyl-sn-glycero-3-phosphoethanolamine (n-C18:0) + H2O => Sn-Glycero-3-phosphoethanolamine + H+ + Octadecanoate (n-C18:0)  (cytosol)
   Genes: WP_085466354.1

87. 2-acyl-glycerophospho-ethanolamine acyltransferase (n-C18:0), EC 2.3.1.40
   2-Acyl-sn-glycero-3-phosphoethanolamine (n-C18:0) + ATP + Octadecanoate (n-C18:0) => AMP + Phosphatidylethanolamine (dioctadecanoyl, n-C18:0) + Diphosphate  (cytosol)
   Genes: WP_085464301.1 or WP_085464857.1

88. 2-acyl-glycerophospho-glycerol acyltransferase (n-C18:0)
   2-Acyl-sn-glycero-3-phosphoglycerol (n-C18:0) + ATP + Octadecanoate (n-C18:0) => AMP + Phosphatidylglycerol (dioctadecanoyl, n-C18:0) + Diphosphate  (cytosol)
   Genes: WP_085464301.1 or WP_085464857.1

89. Lysophospholipase L2 (2-acylglycerophosphoglycerol, n-C12:0)
   2-Acyl-sn-glycero-3-phosphoglycerol (n-C12:0) + H2O => Dodecanoate (n-C12:0) + Glycerophosphoglycerol + H+  (cytosol)
   Genes: WP_085466354.1

90. Glycerophosphodiester phosphodiesterase (Glycerophosphoglycerol), EC 3.1.4.46
   Glycerophosphoglycerol + H2O => Glycerol + Glycerol 3-phosphate + H+  (cytosol)
   Genes: WP_085464976.1 or WP_085465547.1

91. Lysophospholipase L2 (2-acylglycerophosphoglycerol, n-C14:0)
   2-Acyl-sn-glycero-3-phosphoglycerol (n-C14:0) + H2O => Glycerophosphoglycerol + H+ + Tetradecanoate (n-C14:0)  (cytosol)
   Genes: WP_085466354.1

92. Lysophospholipase L2 (2-acylglycerophosphoglycerol, n-C14:1)
   2-Acyl-sn-glycero-3-phosphoglycerol (n-C14:1) + H2O => Glycerophosphoglycerol + H+ + Tetradecenoate (n-C14:1)  (cytosol)
   Genes: WP_085466354.1

93. Lysophospholipase L2 (2-acylglycerophosphoglycerol, n-C16:0)
   2-Acyl-sn-glycero-3-phosphoglycerol (n-C16:0) + H2O => Glycerophosphoglycerol + H+ + Hexadecanoate (n-C16:0)  (cytosol)
   Genes: WP_085466354.1

94. Lysophospholipase L2 (2-acylglycerophosphoglycerol, n-C16:1)
   2-Acyl-sn-glycero-3-phosphoglycerol (n-C16:1) + H2O => Glycerophosphoglycerol + H+ + Hexadecenoate (n-C16:1)  (cytosol)
   Genes: WP_085466354.1

95. Lysophospholipase L2 (2-acylglycerophosphoglycerol, n-C18:0)
   2-Acyl-sn-glycero-3-phosphoglycerol (n-C18:0) + H2O => Glycerophosphoglycerol + H+ + Octadecanoate (n-C18:0)  (cytosol)
   Genes: WP_085466354.1

96. Lysophospholipase L2 (2-acylglycerophosphoglycerol, n-C18:1)
   2-Acyl-sn-glycero-3-phosphoglycerol (n-C18:1) + H2O => Glycerophosphoglycerol + H+ + Octadecenoate (n-C18:1)  (cytosol)
   Genes: WP_085466354.1

97. 2-acyl-glycerophospho-ethanolamine acyltransferase (n-C18:1)
   2-Acyl-sn-glycero-3-phosphoethanolamine (n-C18:1) + ATP + Octadecenoate (n-C18:1) => AMP + Phosphatidylethanolamine (dioctadec-11-enoyl, n-C18:1) + Diphosphate  (cytosol)
   Genes: WP_085464301.1 or WP_085464857.1

98. 2-acyl-glycerophospho-glycerol acyltransferase (n-C18:1)
   2-Acyl-sn-glycero-3-phosphoglycerol (n-C18:1) + ATP + Octadecenoate (n-C18:1) => AMP + Phosphatidylglycerol (dioctadec-11-enoyl, n-C18:1) + Diphosphate  (cytosol)
   Genes: WP_085464301.1 or WP_085464857.1

99. Phosphatidylglycerol phosphate phosphatase (periplasm, n-C14:0), EC 3.1.3.27
   H2O + Phosphatidylglycerophosphate (didodecanoyl, n-C12:0) => Phosphatidylglycerol (didodecanoyl, n-C12:0) + Phosphate  (periplasm)

100. Phospholipase A1 (phosphatidylglycerol, n-C12:0) (periplasm)
   H2O + Phosphatidylglycerol (didodecanoyl, n-C12:0) => 2-Acyl-sn-glycero-3-phosphoglycerol (n-C12:0) + Dodecanoate (n-C12:0) + H+  (periplasm)

101. Phosphatidylglycerol phosphate phosphatase (periplasm, n-C14:0)
   H2O + Phosphatidylglycerophosphate (ditetradecanoyl, n-C14:0) => Phosphatidylglycerol (ditetradecanoyl, n-C14:0) + Phosphate  (periplasm)

102. Phospholipase A1 (phosphatidylglycerol, n-C14:0) (periplasm)
   H2O + Phosphatidylglycerol (ditetradecanoyl, n-C14:0) => 2-Acyl-sn-glycero-3-phosphoglycerol (n-C14:0) + H+ + Tetradecanoate (n-C14:0)  (periplasm)

103. Phosphatidylglycerol phosphate phosphatase (periplasm, n-C14:1)
   H2O + Phosphatidylglycerophosphate (ditetradec-7-enoyl, n-C14:1) => Phosphatidylglycerol (ditetradec-7-enoyl, n-C14:1) + Phosphate  (periplasm)

104. Phospholipase A1 (phosphatidylglycerol, n-C14:1) (periplasm)
   H2O + Phosphatidylglycerol (ditetradec-7-enoyl, n-C14:1) => 2-Acyl-sn-glycero-3-phosphoglycerol (n-C14:1) + H+ + Tetradecenoate (n-C14:1)  (periplasm)

105. Phosphatidylglycerol phosphate phosphatase (periplasm, n-C16:0), EC 3.1.3.27
   H2O + Phosphatidylglycerophosphate (dihexadecanoyl, n-C16:0) => Phosphatidylglycerol (dihexadecanoyl, n-C16:0) + Phosphate  (periplasm)

106. Phospholipase A1 (phosphatidylglycerol, n-C16:0) (periplasm)
   H2O + Phosphatidylglycerol (dihexadecanoyl, n-C16:0) => 2-Acyl-sn-glycero-3-phosphoglycerol (n-C16:0) + H+ + Hexadecanoate (n-C16:0)  (periplasm)

107. Phosphatidylglycerol phosphate phosphatase (periplasm, n-C16:1), EC 3.1.3.27
   H2O + Phosphatidylglycerophosphate (dihexadec-9-enoyl, n-C16:1) => Phosphatidylglycerol (dihexadec-9-enoyl, n-C16:1) + Phosphate  (periplasm)

108. Phospholipase A1 (phosphatidylglycerol, n-C16:1) (periplasm)
   H2O + Phosphatidylglycerol (dihexadec-9-enoyl, n-C16:1) => 2-Acyl-sn-glycero-3-phosphoglycerol (n-C16:1) + H+ + Hexadecenoate (n-C16:1)  (periplasm)

109. Phosphatidylglycerol phosphate phosphatase (periplasm, n-C18:0), EC 3.1.3.27
   H2O + Phosphatidylglycerophosphate (dioctadecanoyl, n-C18:0) => Phosphatidylglycerol (dioctadecanoyl, n-C18:0) + Phosphate  (periplasm)

110. Phospholipase A1 (phosphatidylglycerol, n-C18:0) (periplasm)
   H2O + Phosphatidylglycerol (dioctadecanoyl, n-C18:0) => 2-Acyl-sn-glycero-3-phosphoglycerol (n-C18:0) + H+ + Octadecanoate (n-C18:0)  (periplasm)

111. Phospholipase A2 (phosphatidylglycerol, n-C18:0) (periplasm)
   H2O + Phosphatidylglycerol (dioctadecanoyl, n-C18:0) => 1-Acyl-sn-glycero-3-phosphoglycerol (n-C18:0) + H+ + Octadecanoate (n-C18:0)  (periplasm)

112. Lysophospholipase L1 (2-acylglycerophosphoglycerol, n-C18:0) (periplasm)
   1-Acyl-sn-glycero-3-phosphoglycerol (n-C18:0) + H2O => Glycerophosphoglycerol + H+ + Octadecanoate (n-C18:0)  (periplasm)
   Genes: WP_085462729.1

113. Phosphatidylglycerol phosphate phosphatase (periplasm, n-C18:1), EC 3.1.3.27
   H2O + Phosphatidylglycerophosphate (dioctadec-11-enoyl, n-C18:1) => Phosphatidylglycerol (dioctadec-11-enoyl, n-C18:1) + Phosphate  (periplasm)

114. Phospholipase A1 (phosphatidylglycerol, n-C18:1) (periplasm)
   H2O + Phosphatidylglycerol (dioctadec-11-enoyl, n-C18:1) => 2-Acyl-sn-glycero-3-phosphoglycerol (n-C18:1) + H+ + Octadecenoate (n-C18:1)  (periplasm)

115. Phospholipase A1 (phosphatidylethanolamine, n-C12:0) (periplasm)
   H2O + Phosphatidylethanolamine (didodecanoyl, n-C12:0) => 2-Acyl-sn-glycero-3-phosphoethanolamine (n-C12:0) + Dodecanoate (n-C12:0) + H+  (periplasm)

116. Phospholipase A1 (phosphatidylethanolamine, n-C14:0) (periplasm)
   H2O + Phosphatidylethanolamine (ditetradecanoyl, n-C14:0) => 2-Acyl-sn-glycero-3-phosphoethanolamine (n-C14:0) + H+ + Tetradecanoate (n-C14:0)  (periplasm)

117. Phospholipase A1 (phosphatidylethanolamine, n-C14:1) (periplasm)
   H2O + Phosphatidylethanolamine (ditetradec-7-enoyl, n-C14:1) => 2-Acyl-sn-glycero-3-phosphoethanolamine (n-C14:1) + H+ + Tetradecenoate (n-C14:1)  (periplasm)

118. Phospholipase A1 (phosphatidylethanolamine, n-C16:1) (periplasm)
   H2O + Phosphatidylethanolamine (dihexadec-9enoyl, n-C16:1) => 2-Acyl-sn-glycero-3-phosphoethanolamine (n-C16:1) + H+ + Hexadecenoate (n-C16:1)  (periplasm)

119. Phospholipase A1 (phosphatidylethanolamine, n-C18:1) (periplasm)
   H2O + Phosphatidylethanolamine (dioctadec-11-enoyl, n-C18:1) => 2-Acyl-sn-glycero-3-phosphoethanolamine (n-C18:1) + H+ + Octadecenoate (n-C18:1)  (periplasm)

120. Phospholipase A2 (phosphatidate, n-C12:0) (periplasm), EC 3.1.1.4
   H2O + 1,2-didodecanoyl-sn-glycerol 3-phosphate => 1-dodecanoyl-sn-glycerol 3-phosphate + Dodecanoate (n-C12:0) + H+  (periplasm)

121. Lysophospholipase L1 (2-acylglycerophosphotidate, n-C12:0) (periplasm), EC 3.1.1.5
   1-dodecanoyl-sn-glycerol 3-phosphate + H2O => Dodecanoate (n-C12:0) + Glycerol 3-phosphate + H+  (periplasm)
   Genes: WP_085462729.1

122. Phospholipase A2 (phosphatidate, n-C14:0) (periplasm), EC 3.1.1.4
   H2O + 1,2-ditetradecanoyl-sn-glycerol 3-phosphate => 1-tetradecanoyl-sn-glycerol 3-phosphate + H+ + Tetradecanoate (n-C14:0)  (periplasm)

123. Lysophospholipase L1 (2-acylglycerophosphotidate, n-C14:0) (periplasm), EC 3.1.1.5
   1-tetradecanoyl-sn-glycerol 3-phosphate + H2O => Glycerol 3-phosphate + H+ + Tetradecanoate (n-C14:0)  (periplasm)
   Genes: WP_085462729.1

124. Phospholipase A2 (phosphatidate, n-C14:1) (periplasm), EC 3.1.1.4
   H2O + 1,2-ditetradec-7-enoyl-sn-glycerol 3-phosphate => 1-tetradec-7-enoyl-sn-glycerol 3-phosphate + H+ + Tetradecenoate (n-C14:1)  (periplasm)

125. Lysophospholipase L1 (2-acylglycerophosphotidate, n-C14:1) (periplasm), EC 3.1.1.5
   1-tetradec-7-enoyl-sn-glycerol 3-phosphate + H2O => Glycerol 3-phosphate + H+ + Tetradecenoate (n-C14:1)  (periplasm)
   Genes: WP_085462729.1

126. Phospholipase A2 (phosphatidate, n-C16:0) (periplasm), EC 3.1.1.4
   H2O + 1,2-dihexadecanoyl-sn-glycerol 3-phosphate => 1-hexadecanoyl-sn-glycerol 3-phosphate + H+ + Hexadecanoate (n-C16:0)  (periplasm)

127. Lysophospholipase L1 (2-acylglycerophosphotidate, n-C16:0) (periplasm), EC 3.1.1.5
   1-hexadecanoyl-sn-glycerol 3-phosphate + H2O => Glycerol 3-phosphate + H+ + Hexadecanoate (n-C16:0)  (periplasm)
   Genes: WP_085462729.1

128. Phospholipase A2 (phosphatidate, n-C16:1) (periplasm)
   H2O + 1,2-dihexadec-9-enoyl-sn-glycerol 3-phosphate => 1-hexadec-9-enoyl-sn-glycerol 3-phosphate + H+ + Hexadecenoate (n-C16:1)  (periplasm)

129. Lysophospholipase L1 (2-acylglycerophosphotidate, n-C16:1) (periplasm)
   1-hexadec-9-enoyl-sn-glycerol 3-phosphate + H2O => Glycerol 3-phosphate + H+ + Hexadecenoate (n-C16:1)  (periplasm)
   Genes: WP_085462729.1

130. Phospholipase A2 (phosphatidate, n-C18:0) (periplasm), EC 3.1.1.4
   H2O + 1,2-dioctadecanoyl-sn-glycerol 3-phosphate => 1-octadecanoyl-sn-glycerol 3-phosphate + H+ + Octadecanoate (n-C18:0)  (periplasm)

131. Lysophospholipase L1 (2-acylglycerophosphotidate, n-C18:0) (periplasm), EC 3.1.1.5
   1-octadecanoyl-sn-glycerol 3-phosphate + H2O => Glycerol 3-phosphate + H+ + Octadecanoate (n-C18:0)  (periplasm)
   Genes: WP_085462729.1

132. Phospholipase A2 (phosphatidate, n-C18:1) (periplasm)
   H2O + 1,2-dioctadec-11-enoyl-sn-glycerol 3-phosphate => 1-octadec-11-enoyl-sn-glycerol 3-phosphate + H+ + Octadecenoate (n-C18:1)  (periplasm)

133. Lysophospholipase L1 (2-acylglycerophosphotidate, n-C18:1) (periplasm)
   1-octadec-11-enoyl-sn-glycerol 3-phosphate + H2O => Glycerol 3-phosphate + H+ + Octadecenoate (n-C18:1)  (periplasm)
   Genes: WP_085462729.1

134. Phospholipase A2 (phosphatidylethanolamine, n-C16:0) (periplasm)
   H2O + Phosphatidylethanolamine (dihexadecanoyl, n-C16:0) => 1-Acyl-sn-glycero-3-phosphoethanolamine (n-C16:0) + H+ + Hexadecanoate (n-C16:0)  (periplasm)

135. Lysophospholipase L1 (2-acylglycerophosphoethanolamine, n-C16:0) (periplasm)
   1-Acyl-sn-glycero-3-phosphoethanolamine (n-C16:0) + H2O => Sn-Glycero-3-phosphoethanolamine + H+ + Hexadecanoate (n-C16:0)  (periplasm)
   Genes: WP_085462729.1

136. Phospholipase A2 (phosphatidylethanolamine, n-C18:0) (periplasm)
   H2O + Phosphatidylethanolamine (dioctadecanoyl, n-C18:0) => 1-Acyl-sn-glycero-3-phosphoethanolamine (n-C18:0) + H+ + Octadecanoate (n-C18:0)  (periplasm)

137. Lysophospholipase L1 (2-acylglycerophosphoethanolamine, n-C18:0) (periplasm)
   1-Acyl-sn-glycero-3-phosphoethanolamine (n-C18:0) + H2O => Sn-Glycero-3-phosphoethanolamine + H+ + Octadecanoate (n-C18:0)  (periplasm)
   Genes: WP_085462729.1

Subsystem: Glycerophospholipid metabolism